L-phenylalanine degradation in Phellinidium pouzarii

Class: Amino-acid degradation. Proteins placed by automatic annotation (unreviewed entries).

Other members. Genes: EW145_g2126 (A0A4S4LCI4)
